# Toluene degradation - Phototrophicus methaneseepsis
KEGG pathway pmet00623
Organism: Phototrophicus methaneseepsis (Prokaryotes > Bacteria > Chloroflexota > Phototrophicus)
Derived from the reference map by orthology, which does not show that the pathway is active here.
Class: Metabolism > Xenobiotics biodegradation and metabolism

## Reactions
  3-Chloro-2-methyldienelactone => 3-Chloro-2-methylmaleylacetate. 3-Chloro-2-methyldienelactone + H2O <=> 3-Chloro-2-methylmaleylacetate (R09220, EC 3.1.1.45). Catalysed by carboxymethylenebutenolidase: G4Y79_00405, G4Y79_20205.
  2-Chloro-5-methyl-cis-dienelactone => 2-Chloro-5-methylmaleylacetate. 2-Chloro-5-methyl-cis-dienelactone + H2O <=> 2-Chloro-5-methylmaleylacetate (R09222, EC 3.1.1.45). Catalysed by carboxymethylenebutenolidase: G4Y79_00405, G4Y79_20205.
